# Sulfur relay system - Nyctereutes procyonoides (raccoon dog)
KEGG pathway npo04122
Organism: Nyctereutes procyonoides (raccoon dog) (Eukaryotes > Animals > Mammals > Carnivora)
Genes are placed on KEGG's reference pathway by orthology. The organism may not use every step.
Class: Genetic Information Processing > Folding, sorting and degradation

Interactions and regulation (reference wiring, genes placed by orthology):
  NFS1 activates MPST/TST.
  MPST/TST activates MOCS3.
  CTU1/129500446 [CTU1] activates CTU2.
  NFS1 activates MOCS3.
  URM1 activates MOCS3.
  MOCS2 binds MOCS3.

Genes:
  MPST (129511520): 3-mercaptopyruvate sulfurtransferase isoform X1 [K01011; EC 2.8.1.1, 2.8.1.2]
  TST (129511521): thiosulfate sulfurtransferase isoform X1 [K01011; EC 2.8.1.1, 2.8.1.2]
  MOCS2 (129509464): molybdopterin synthase catalytic subunit [K03635; EC 2.8.1.12]
  NFS1 (129496074): cysteine desulfurase [K04487; EC 2.8.1.7]
  MOCS3 (129495015): adenylyltransferase and sulfurtransferase [K11996; EC 2.7.7.80, 2.8.1.11]
  URM1 (129515124): ubiquitin related modifier 1 [K12161]
  CTU1 (129500104): cytoplasmic tRNA 2-thiolation protein 1 [K14168; EC 2.7.7.-]
  129500446: cytoplasmic tRNA 2-thiolation protein 1 [K14168; EC 2.7.7.-]
  CTU2 (129497884): cytoplasmic tRNA 2-thiolation protein 2 [K14169]
